L-isoleucine biosynthesis V in Candidatus Heritagella intestinalis
Subsystem of SRR22360834_bin.10 (ParkinsonLab/Chicken_microbiome), a genome-scale metabolic model of Candidatus Heritagella intestinalis. It holds 6 reactions and 1 gene.

1. Acetate:CoA ligase (AMP-forming), EC 6.2.1.1
   ATP + CoA + Acetate => PPi + H+ + AMP + Acetyl-CoA  (cytosol)
   KEGG R00235; MetaNetX MNXR95413

2. ATP:acetate adenylyltransferase, EC 6.2.1.1
   ATP + Acetate => PPi + Acetyl adenylate  (cytosol)
   KEGG R00316; MetaNetX MNXR105307

3. acetyl adenylate:CoA acetyltransferase, EC 6.2.1.1
   CoA + Acetyl adenylate => H+ + AMP + Acetyl-CoA  (cytosol)
   KEGG R00236; MetaNetX MNXR105304

4. L-Leucine:2-oxoglutarate aminotransferase, EC 2.6.1.6, 2.6.1.42
   2-Oxoglutarate + L-Leucine <=> L-Glutamate + 4MOP  (cytosol)
   Genes: k141_7424_2662_3840
   KEGG R01090; MetaNetX MNXR96229

5. L-Valine:2-oxoglutarate aminotransferase, EC 2.6.1.6, 2.6.1.42
   2-Oxoglutarate + L-Valine <=> L-Glutamate + 3-Methyl-2-oxobutanoate  (cytosol)
   Genes: k141_7424_2662_3840
   KEGG R01214; MetaNetX MNXR96230

6. L-Isoleucine:2-oxoglutarate aminotransferase, EC 2.6.1.6, 2.6.1.42
   2-Oxoglutarate + L-Isoleucine <=> L-Glutamate + 3MOP  (cytosol)
   Genes: k141_7424_2662_3840
   KEGG R02199; MetaNetX MNXR96228